Lipopolysaccharide biosynthesis in Selenomonas bovis 8 14 1
Subsystem of AGORA2 Selenomonas bovis 8 14 1, a genome-scale metabolic model of Selenomonas bovis 8 14 1, version 2.01. It holds 30 reactions and 15 genes.

reaction | equation | compartment | EC | gene rule | PMID
KDOPSr: 3-deoxy-D-manno-octulosonic-acid 8-phosphate synthease, reversible | D-Arabinose 5-phosphate + H2O + Phosphoenolpyruvate <=> 3-Deoxy-D-manno-octulosonate 8-phosphate + phosphate | cytosol | 2.5.1.55 | T485_RS0104850 | -
KDOPP: 3-deoxy-manno-octulosonate-8-phosphatase | H2O + 3-Deoxy-D-manno-octulosonate 8-phosphate => 3-Deoxy-D-manno-2-octulosonate + phosphate | cytosol | 3.1.3.45 | T485_RS0104855 | -
KDOCT2: 3-deoxy-manno-octulosonate cytidylyltransferase | CTP + 3-Deoxy-D-manno-2-octulosonate => CMP-3-deoxy-D-manno-octulosonate + Diphosphate | cytosol | 2.7.7.38 | T485_RS0104845 | -
CDOSKT: 3-deoxy-D-manno-octulosonic acid transferase | CMP-3-deoxy-D-manno-octulosonate + KDO-lipid IV(A) <=> CMP + H+ + KDO(2)-lipid IV(A) | cytosol | 2.4.99.13 | T485_RS0104840 | -
EDTXS1: Endotoxin Synthesis (lauroyl transferase) | Dodecanoyl-ACP (n-C12:0ACP) + KDO(2)-lipid IV(A) => acyl carrier protein + KDO(2)-lipid IV(A) with laurate | cytosol | 2.3.1.- | T485_RS0104860 or T485_RS0105185 | -
EDTXS2: Endotoxin Synthesis (myristoyl transferase) | KDO(2)-lipid IV(A) with laurate + Myristoyl-ACP (n-C14:0ACP) => acyl carrier protein + KDO(2)-lipid (A) | cytosol | 2.3.1.- | - | -
HEPT1: heptosyltransferase I (LPS core synthesis) | ADP-L-glycero-D-manno-heptose + KDO(2)-lipid (A) => ADP + H+ + heptosyl-kdo2-lipidA | cytosol | 2.4.1.- | T485_RS0102990 | -
HEPT2: heptosyltransferase II (LPS core synthesis) | ADP-L-glycero-D-manno-heptose + heptosyl-kdo2-lipidA => ADP + H+ + heptosyl-heptosyl-kdo2-lipidA | cytosol | 2.4.1.- | T485_RS0110920 or T485_RS0102985 | -
HEPK1: LPS heptose kinase I (LPS core synthesis) | ATP + heptosyl-heptosyl-kdo2-lipidA => ADP + H+ + phospho-heptosyl-heptosyl-kdo2-lipidA | cytosol | 2.7.1.166 | - | -
HEPT3: heptosyltransferase III (LPS core synthesis) | ADP-L-glycero-D-manno-heptose + phospho-heptosyl-heptosyl-kdo2-lipidA => ADP + H+ + heptosyl-phospho-heptosyl-heptosyl-kdo2-lipidA | cytosol | 2.4.1.- | - | -
HEPK2: LPS heptose kinase II (LPS core synthesis) | ATP + heptosyl-phospho-heptosyl-heptosyl-kdo2-lipidA => ADP + H+ + phospho-heptosyl-phospho-heptosyl-heptosyl-kdo2-lipidA | cytosol | 2.7.1.167 | - | -
MOAT3C: 3-deoxy-D-manno-octulosonic acid transferase III (LPS core biosynthesis) | CMP-3-deoxy-D-manno-octulosonate + phospho-heptosyl-phospho-heptosyl-heptosyl-kdo2-lipidA => CMP + H+ + kdo-phospho-heptosyl-phospho-heptosyl-heptosyl-kdo2-lipidA | cytosol | 2.4.99.12 | - | -
RHAT1: rhamnosyltransferase I (LPS core biosynthesis) | dTDP-L-rhamnose + kdo-phospho-heptosyl-phospho-heptosyl-heptosyl-kdo2-lipidA => dTDP + H+ + inner core oligosaccharide lipid A (E coli) | cytosol | 2.4.1.- | - | -
GLCTR1: glucosyltransferase I (LPS core synthesis) | inner core oligosaccharide lipid A (E coli) + UDPglucose => glucosyl-inner core oligosaccharide lipid A + H+ + UDP | cytosol | 2.4.1.- | - | -
GALT1: galactosyltransferase I (LPS core synthesis) | glucosyl-inner core oligosaccharide lipid A + UDPglucose => galactosyl-glucosyl-inner core oligosaccharide lipid A + H+ + UDP | cytosol | 2.4.1.- | - | -
GLCTR2: glucosyltransferase II (LPS core synthesis) | galactosyl-glucosyl-inner core oligosaccharide lipid A + UDPglucose => glucosyl-galactosyl-glucosyl-inner core oligosaccharide lipid A + H+ + UDP | cytosol | 2.4.1.- | - | -
GLCTR3: glucosyltransferase III (LPS core synthesis) | glucosyl-galactosyl-glucosyl-inner core oligosaccharide lipid A + UDPglucose => glucosyl-glucosyl-galactosyl-glucosyl-inner core oligosaccharide lipid A + H+ + UDP | cytosol | 2.4.1.- | - | -
HEPT4: heptosyltransferase IV (LPS core synthesis) | ADP-L-glycero-D-manno-heptose + glucosyl-glucosyl-galactosyl-glucosyl-inner core oligosaccharide lipid A => ADP + core oligosaccharide lipid A + H+ | cytosol | 2.4.1.56 | - | -
MOAT: 3-deoxy-D-manno-octulosonic acid transferase | CMP-3-deoxy-D-manno-octulosonate + 2,3,23-Tetrakis(beta-hydroxymyristoyl)-D-glucosaminyl-1,6-beta-D-glucosamine 1,4-bisphosphate => CMP + H+ + KDO-lipid IV(A) | cytosol | 2.4.99.12 | T485_RS0104840 | -
S7PIr: sedoheptulose 7-phosphate isomerase (reversible) | Sedoheptulose 7-phosphate <=> D-Glycero-D-manno-heptose 7-phosphate | cytosol | 5.3.1.- | - | -
GMHEPK: D-glycero-D-manno-heptose 7-phosphate kinase | ATP + D-Glycero-D-manno-heptose 7-phosphate => ADP + D-Glycero-D-manno-heptose 1,7-bisphosphate + H+ | cytosol | 2.7.1.167, 2.7.7.70 | - | -
GMHEPPA: D-glycero-D-manno-heptose 1,7-bisphosphate phosphatase | D-Glycero-D-manno-heptose 1,7-bisphosphate + H2O => D-Glycero-D-manno-heptose 1-phosphate + phosphate | cytosol | 3.1.3.82, 3.1.3.83 | T485_RS0111915 | -
GMHEPAT: D-glycero-D-manno-hepose 1-phosphate adenyltransferase | ATP + D-Glycero-D-manno-heptose 1-phosphate + H+ => ADP-D-glycero-D-manno-heptose + Diphosphate | cytosol | 2.7.1.167, 2.7.7.70 | - | -
AGMHE: ADP-D-glycero-D-manno-heptose epimerase | ADP-D-glycero-D-manno-heptose => ADP-L-glycero-D-manno-heptose | cytosol | 5.1.3.20 | T485_RS0111920 | -
TDPDRRr: dTDP-4-dehydrorhamnose reductase, reversible | dTDP-4-dehydro-6-deoxy-L-mannose(2-) + H+ + NADPH <=> dTDP-L-rhamnose + NADP+ | cytosol | 1.1.1.133 | T485_RS0109480 | -
UHGADA: UDP-3-O-acetylglucosamine deacetylase | H2O + UDP-3-O-(3-hydroxytetradecanoyl)-N-acetylglucosamine => Acetate + UDP-3-O-(3-hydroxytetradecanoyl)-D-glucosamine | cytosol | 3.5.1.108 | T485_RS0104810 | -
U23GAAT: UDP-3-O-(3-hydroxymyristoyl)glucosamine acyltransferase | (R)-3-Hydroxytetradecanoyl-[acyl-carrier protein] + UDP-3-O-(3-hydroxytetradecanoyl)-D-glucosamine => acyl carrier protein + H+ + UDP-2,3-bis(3-hydroxytetradecanoyl)glucosamine | cytosol | 2.3.1.191 | T485_RS0105180 | -
LPADSS: Lipid A disaccaride synthase | 2,3-Bis(3-hydroxytetradecanoyl)-beta-D-glucosaminyl 1-phosphate + UDP-2,3-bis(3-hydroxytetradecanoyl)glucosamine => H+ + Lipid A Disaccharide + UDP | cytosol | 2.4.1.182 | T485_RS0104830 | -
TDSK: Tetraacyldisaccharide 4kinase | ATP + Lipid A Disaccharide => ADP + H+ + 2,3,23-Tetrakis(beta-hydroxymyristoyl)-D-glucosaminyl-1,6-beta-D-glucosamine 1,4-bisphosphate | cytosol | 2.7.1.130 | - | -
USHD: UDP-sugar hydrolase | H2O + UDP-2,3-bis(3-hydroxytetradecanoyl)glucosamine => 2 H+ + 2,3-Bis(3-hydroxytetradecanoyl)-beta-D-glucosaminyl 1-phosphate + UMP | cytosol | 3.6.1.45 | - | -